# LOC107817958 targets

Organism: Nicotiana tabacum
Source: PlantRegMap

Genes with the motif in their promoter (1981):
cox3 LOC107758909 LOC107759005 LOC107759008 LOC107759074 LOC107759129 LOC107759152 LOC107759175 LOC107759190 LOC107759223 LOC107759269 LOC107759336 LOC107759346 LOC107759380 LOC107759441 LOC107759491 LOC107759561 LOC107759606 LOC107759662 LOC107759732 LOC107759803 LOC107759825 LOC107759845 LOC107759953 LOC107759972
LOC107760112 LOC107760116 LOC107760148 LOC107760163 LOC107760199 LOC107760200 LOC107760204 LOC107760209 LOC107760238 LOC107760278 LOC107760359 LOC107760368 LOC107760373 LOC107760414 LOC107760422 LOC107760447 LOC107760454 LOC107760490 LOC107760493 LOC107760499 LOC107760572 LOC107760597 LOC107760601 LOC107760614 LOC107760624
LOC107760648 LOC107760694 LOC107760745 LOC107760752 LOC107760767 LOC107760842 LOC107760938 LOC107760987 LOC107761042 LOC107761092 LOC107761136 LOC107761170 LOC107761185 LOC107761244 LOC107761276 LOC107761297 LOC107761357 LOC107761367 LOC107761372 LOC107761468 LOC107761499 LOC107761576 LOC107761665 LOC107761699 LOC107761727
LOC107761742 LOC107761759 LOC107761775 LOC107761787 LOC107761833 LOC107762023 LOC107762033 LOC107762036 LOC107762037 LOC107762066 LOC107762186 LOC107762254 LOC107762310 LOC107762387 LOC107762411 LOC107762464 LOC107762470 LOC107762475 LOC107762482 LOC107762521 LOC107762574 LOC107762582 LOC107762622 LOC107762631 LOC107762648
LOC107762670 LOC107762740 LOC107762761 LOC107762762 LOC107762799 LOC107762844 LOC107762854 LOC107763002 LOC107763023 LOC107763030 LOC107763053 LOC107763121 LOC107763221 LOC107763287 LOC107763317 LOC107763318 LOC107763322 LOC107763379 LOC107763405 LOC107763424 LOC107763476 LOC107763592 LOC107763713 LOC107763724 LOC107763791
LOC107763793 LOC107763877 LOC107763899 LOC107763905 LOC107763937 LOC107763942 LOC107763964 LOC107764090 LOC107764097 LOC107764131 LOC107764190 LOC107764199 LOC107764252 LOC107764281 LOC107764334 LOC107764383 LOC107764432 LOC107764494 LOC107764508 LOC107764553 LOC107764579 LOC107764588 LOC107764646 LOC107764741 LOC107764751
LOC107764768 LOC107764820 LOC107764896 LOC107764943 LOC107765008 LOC107765031 LOC107765035 LOC107765056 LOC107765069 LOC107765074 LOC107765091 LOC107765109 LOC107765174 LOC107765283 LOC107765361 LOC107765428 LOC107765498 LOC107765546 LOC107765650 LOC107765700 LOC107765765 LOC107765830 LOC107765859 LOC107765897 LOC107765971
LOC107765974 LOC107765975 LOC107766023 LOC107766144 LOC107766170 LOC107766172 LOC107766175 LOC107766235 LOC107766265 LOC107766286 LOC107766311 LOC107766314 LOC107766353 LOC107766354 LOC107766359 LOC107766390 LOC107766413 LOC107766462 LOC107766515 LOC107766555 LOC107766573 LOC107766578 LOC107766580 LOC107766732 LOC107766767
LOC107766788 LOC107766793 LOC107766959 LOC107767083 LOC107767110 LOC107767111 LOC107767204 LOC107767224 LOC107767259 LOC107767298 LOC107767372 LOC107767375 LOC107767501 LOC107767521 LOC107767525 LOC107767546 LOC107767675 LOC107767736 LOC107767742 LOC107767752 LOC107767861 LOC107767868 LOC107767938 LOC107767976 LOC107767989
LOC107768021 LOC107768024 LOC107768158 LOC107768167 LOC107768203 LOC107768240 LOC107768250 LOC107768264 LOC107768266 LOC107768378 LOC107768409 LOC107768413 LOC107768487 LOC107768495 LOC107768528 LOC107768547 LOC107768552 LOC107768602 LOC107768606 LOC107768701 LOC107768750 LOC107768796 LOC107768813 LOC107768838 LOC107768915
LOC107768977 LOC107769021 LOC107769059 LOC107769102 LOC107769220 LOC107769230 LOC107769314 LOC107769353 LOC107769354 LOC107769435 LOC107769478 LOC107769488 LOC107769517 LOC107769544 LOC107769620 LOC107769746 LOC107769752 LOC107769769 LOC107769778 LOC107769922 LOC107769967 LOC107769988 LOC107770035 LOC107770051 LOC107770060
LOC107770107 LOC107770162 LOC107770189 LOC107770198 LOC107770199 LOC107770334 LOC107770475 LOC107770499 LOC107770525 LOC107770567 LOC107770579 LOC107770594 LOC107770623 LOC107770704 LOC107770707 LOC107770715 LOC107770745 LOC107770760 LOC107770769 LOC107770776 LOC107770798 LOC107770803 LOC107770846 LOC107770877 LOC107770958
LOC107770962 LOC107770967 LOC107770980 LOC107771002 LOC107771065 LOC107771081 LOC107771082 LOC107771187 LOC107771214 LOC107771222 LOC107771223 LOC107771241 LOC107771260 LOC107771313 LOC107771338 LOC107771405 LOC107771510 LOC107771533 LOC107771563 LOC107771605 LOC107771609 LOC107771630 LOC107771664 LOC107771724 LOC107771778
LOC107771834 LOC107771868 LOC107771876 LOC107771899 LOC107771913 LOC107771916 LOC107772033 LOC107772086 LOC107772087 LOC107772102 LOC107772113 LOC107772148 LOC107772196 LOC107772201 LOC107772208 LOC107772246 LOC107772268 LOC107772270 LOC107772341 LOC107772363 LOC107772372 LOC107772391 LOC107772481 LOC107772521 LOC107772530
LOC107772556 LOC107772604 LOC107772839 LOC107772872 LOC107772903 LOC107773017 LOC107773037 LOC107773066 LOC107773102 LOC107773119 LOC107773415 LOC107773513 LOC107773583 LOC107773608 LOC107773623 LOC107773643 LOC107773674 LOC107773720 LOC107773763 LOC107773770 LOC107773909 LOC107773913 LOC107773949 LOC107773950 LOC107774010
LOC107774012 LOC107774024 LOC107774047 LOC107774052 LOC107774069 LOC107774112 LOC107774120 LOC107774173 LOC107774181 LOC107774244 LOC107774263 LOC107774281 LOC107774320 LOC107774375 LOC107774387 LOC107774398 LOC107774400 LOC107774486 LOC107774569 LOC107774581 LOC107774596 LOC107774705 LOC107774729 LOC107774743 LOC107774750
LOC107774759 LOC107774827 LOC107774848 LOC107774849 LOC107774888 LOC107774899 LOC107774924 LOC107774964 LOC107774969 LOC107774979 LOC107775002 LOC107775114 LOC107775125 LOC107775149 LOC107775208 LOC107775219 LOC107775265 LOC107775291 LOC107775294 LOC107775387 LOC107775475 LOC107775491 LOC107775494 LOC107775720 LOC107775768
LOC107775844 LOC107775864 LOC107775870 LOC107775873 LOC107775910 LOC107775951 LOC107775967 LOC107776036 LOC107776050 LOC107776051 LOC107776149 LOC107776205 LOC107776219 LOC107776314 LOC107776371 LOC107776377 LOC107776407 LOC107776498 LOC107776536 LOC107776544 LOC107776548 LOC107776580 LOC107776630 LOC107776664 LOC107776700
LOC107776722 LOC107776729 LOC107776786 LOC107776807 LOC107776839 LOC107776901 LOC107776986 LOC107777066 LOC107777070 LOC107777073 LOC107777092 LOC107777113 LOC107777178 LOC107777188 LOC107777191 LOC107777208 LOC107777209 LOC107777228 LOC107777253 LOC107777280 LOC107777337 LOC107777365 LOC107777404 LOC107777420 LOC107777491
LOC107777493 LOC107777500 LOC107777518 LOC107777542 LOC107777552 LOC107777653 LOC107777702 LOC107777755 LOC107777781 LOC107777800 LOC107777809 LOC107777897 LOC107777915 LOC107777924 LOC107777925 LOC107777938 LOC107777958 LOC107778040 LOC107778042 LOC107778061 LOC107778071 LOC107778244 LOC107778268 LOC107778301 LOC107778328
LOC107778456 LOC107778550 LOC107778554 LOC107778575 LOC107778684 LOC107778685 LOC107778687 LOC107778721 LOC107778868 LOC107778905 LOC107778913 LOC107778945 LOC107778995 LOC107779011 LOC107779025 LOC107779046 LOC107779075 LOC107779120 LOC107779175 LOC107779213 LOC107779219 LOC107779311 LOC107779384 LOC107779402 LOC107779494
LOC107779514 LOC107779584 LOC107779586 LOC107779588 LOC107779660 LOC107779683 LOC107779696 LOC107779804 LOC107779866 LOC107779899 LOC107779967 LOC107780082 LOC107780111 LOC107780197 LOC107780205 LOC107780208 LOC107780350 LOC107780393 LOC107780424 LOC107780434 LOC107780457 LOC107780517 LOC107780657 LOC107780674 LOC107780719
LOC107780722 LOC107780744 LOC107780783 LOC107780869 LOC107780876 LOC107780888 LOC107780978 LOC107781099 LOC107781168 LOC107781201 LOC107781217 LOC107781277 LOC107781317 LOC107781336 LOC107781345 LOC107781350 LOC107781367 LOC107781418 LOC107781436 LOC107781460 LOC107781498 LOC107781506 LOC107781558 LOC107781613 LOC107781660
LOC107781665 LOC107781674 LOC107781684 LOC107781758 LOC107781761 LOC107781766 LOC107781855 LOC107781861 LOC107781908 LOC107781930 LOC107781961 LOC107781979 LOC107782006 LOC107782020 LOC107782040 LOC107782059 LOC107782062 LOC107782092 LOC107782109 LOC107782152 LOC107782181 LOC107782225 LOC107782262 LOC107782274 LOC107782285
LOC107782289 LOC107782292 LOC107782505 LOC107782531 LOC107782604 LOC107782605 LOC107782659 LOC107782698 LOC107782700 LOC107782741 LOC107782768 LOC107782788 LOC107782805 LOC107782840 LOC107782850 LOC107782936 LOC107782945 LOC107783087 LOC107783104 LOC107783137 LOC107783165 LOC107783166 LOC107783180 LOC107783189 LOC107783211
LOC107783266 LOC107783374 LOC107783440 LOC107783454 LOC107783487 LOC107783527 LOC107783542 LOC107783657 LOC107783677 LOC107783839 LOC107783840 LOC107783872 LOC107783876 LOC107783888 LOC107784023 LOC107784095 LOC107784112 LOC107784154 LOC107784157 LOC107784188 LOC107784218 LOC107784254 LOC107784260 LOC107784302 LOC107784315
LOC107784327 LOC107784338 LOC107784434 LOC107784490 LOC107784553 LOC107784557 LOC107784593 LOC107784607 LOC107784641 LOC107784669 LOC107784686 LOC107784717 LOC107784724 LOC107784788 LOC107784829 LOC107784885 LOC107784893 LOC107785000 LOC107785089 LOC107785108 LOC107785109 LOC107785114 LOC107785125 LOC107785164 LOC107785199
LOC107785308 LOC107785324 LOC107785334 LOC107785455 LOC107785462 LOC107785492 LOC107785524 LOC107785533 LOC107785541 LOC107785635 LOC107785657 LOC107785702 LOC107785746 LOC107785874 LOC107785913 LOC107785916 LOC107785935 LOC107785936 LOC107786080 LOC107786115 LOC107786184 LOC107786294 LOC107786298 LOC107786332 LOC107786333
LOC107786353 LOC107786355 LOC107786413 LOC107786480 LOC107786564 LOC107786647 LOC107786672 LOC107786685 LOC107786704 LOC107786709 LOC107786745 LOC107786753 LOC107786867 LOC107786887 LOC107786940 LOC107786953 LOC107786985 LOC107787064 LOC107787095 LOC107787204 LOC107787207 LOC107787247 LOC107787355 LOC107787358 LOC107787371
LOC107787386 LOC107787430 LOC107787432 LOC107787470 LOC107787531 LOC107787556 LOC107787614 LOC107787724 LOC107787819 LOC107787868 LOC107787950 LOC107787959 LOC107787980 LOC107787985 LOC107788009 LOC107788025 LOC107788033 LOC107788047 LOC107788114 LOC107788180 LOC107788226 LOC107788239 LOC107788254 LOC107788345 LOC107788388
LOC107788447 LOC107788580 LOC107788820 LOC107788832 LOC107788855 LOC107788882 LOC107788897 LOC107788944 LOC107788948 LOC107788950 LOC107789045 LOC107789081 LOC107789097 LOC107789215 LOC107789224 LOC107789233 LOC107789253 LOC107789318 LOC107789386 LOC107789411 LOC107789441 LOC107789515 LOC107789517 LOC107789596 LOC107789623
LOC107789687 LOC107789732 LOC107789750 LOC107789773 LOC107789775 LOC107789887 LOC107789928 LOC107790031 LOC107790068 LOC107790083 LOC107790107 LOC107790164 LOC107790319 LOC107790337 LOC107790359 LOC107790381 LOC107790432 LOC107790463 LOC107790464 LOC107790480 LOC107790494 LOC107790579 LOC107790618 LOC107790663 LOC107790752
LOC107790797 LOC107790850 LOC107790869 LOC107790892 LOC107790907 LOC107791045 LOC107791094 LOC107791131 LOC107791248 LOC107791249 LOC107791351 LOC107791357 LOC107791405 LOC107791442 LOC107791523 LOC107791525 LOC107791537 LOC107791545 LOC107791564 LOC107791623 LOC107791673 LOC107791680 LOC107791695 LOC107791700 LOC107791752
LOC107791766 LOC107791783 LOC107791791 LOC107791838 LOC107791864 LOC107791880 LOC107791915 LOC107791919 LOC107791952 LOC107791962 LOC107791991 LOC107792009 LOC107792018 LOC107792106 LOC107792112 LOC107792128 LOC107792144 LOC107792168 LOC107792193 LOC107792214 LOC107792246 LOC107792258 LOC107792266 LOC107792346 LOC107792374
LOC107792387 LOC107792388 LOC107792410 LOC107792455 LOC107792490 LOC107792493 LOC107792553 LOC107792574 LOC107792596 LOC107792603 LOC107792611 LOC107792628 LOC107792634 LOC107792648 LOC107792725 LOC107792729 LOC107792731 LOC107792755 LOC107792765 LOC107792801 LOC107792815 LOC107792818 LOC107792829 LOC107792861 LOC107792945
LOC107792979 LOC107793038 LOC107793084 LOC107793091 LOC107793118 LOC107793119 LOC107793189 LOC107793210 LOC107793273 LOC107793306 LOC107793309 LOC107793340 LOC107793413 LOC107793501 LOC107793509 LOC107793513 LOC107793564 LOC107793578 LOC107793636 LOC107793682 LOC107793701 LOC107793733 LOC107793779 LOC107793836 LOC107794004
LOC107794022 LOC107794042 LOC107794044 LOC107794060 LOC107794065 LOC107794066 LOC107794067 LOC107794096 LOC107794168 LOC107794200 LOC107794240 LOC107794250 LOC107794298 LOC107794313 LOC107794342 LOC107794388 LOC107794391 LOC107794397 LOC107794447 LOC107794479 LOC107794512 LOC107794520 LOC107794526 LOC107794551 LOC107794564
LOC107794574 LOC107794596 LOC107794618 LOC107794632 LOC107794634 LOC107794636 LOC107794638 LOC107794678 LOC107794721 LOC107794735 LOC107794760 LOC107794798 LOC107794871 LOC107794917 LOC107794935 LOC107794977 LOC107794991 LOC107795020 LOC107795081 LOC107795203 LOC107795259 LOC107795385 LOC107795395 LOC107795411 LOC107795521
LOC107795525 LOC107795545 LOC107795549 LOC107795647 LOC107795701 LOC107795779 LOC107795817 LOC107795827 LOC107795855 LOC107795857 LOC107795929 LOC107795976 LOC107795981 LOC107795997 LOC107796013 LOC107796022 LOC107796110 LOC107796193 LOC107796398 LOC107796408 LOC107796430 LOC107796597 LOC107796605 LOC107796610 LOC107796619
LOC107796622 LOC107796657 LOC107796693 LOC107796706 LOC107796729 LOC107796732 LOC107796746 LOC107796749 LOC107796751 LOC107796761 LOC107796765 LOC107796780 LOC107796790 LOC107796792 LOC107796829 LOC107796837 LOC107796864 LOC107797012 LOC107797017 LOC107797028 LOC107797047 LOC107797060 LOC107797061 LOC107797108 LOC107797187
LOC107797188 LOC107797242 LOC107797247 LOC107797290 LOC107797315 LOC107797323 LOC107797351 LOC107797692 LOC107797700 LOC107797716 LOC107797779 LOC107797806 LOC107797911 LOC107797915 LOC107797919 LOC107797944 LOC107797983 LOC107798078 LOC107798173 LOC107798247 LOC107798386 LOC107798408 LOC107798460 LOC107798463 LOC107798500
LOC107798503 LOC107798519 LOC107798539 LOC107798545 LOC107798560 LOC107798618 LOC107798641 LOC107798731 LOC107798808 LOC107798837 LOC107798871 LOC107798893 LOC107798974 LOC107798987 LOC107798993 LOC107799006 LOC107799056 LOC107799067 LOC107799180 LOC107799213 LOC107799226 LOC107799227 LOC107799375 LOC107799392 LOC107799397
LOC107799412 LOC107799469 LOC107799473 LOC107799512 LOC107799545 LOC107799562 LOC107799581 LOC107799584 LOC107799632 LOC107799673 LOC107799742 LOC107799879 LOC107799916 LOC107799939 LOC107799955 LOC107799964 LOC107799972 LOC107799975 LOC107799989 LOC107799995 LOC107800018 LOC107800073 LOC107800075 LOC107800140 LOC107800167
LOC107800211 LOC107800218 LOC107800239 LOC107800265 LOC107800274 LOC107800279 LOC107800355 LOC107800598 LOC107800609 LOC107800623 LOC107800640 LOC107800641 LOC107800674 LOC107800704 LOC107800738 LOC107800741 LOC107800743 LOC107800745 LOC107800754 LOC107800985 LOC107800988 LOC107801006 LOC107801011 LOC107801056 LOC107801075
LOC107801095 LOC107801109 LOC107801140 LOC107801151 LOC107801292 LOC107801293 LOC107801298 LOC107801450 LOC107801529 LOC107801587 LOC107801604 LOC107801615 LOC107801630 LOC107801746 LOC107801812 LOC107801816 LOC107801837 LOC107801879 LOC107801900 LOC107801947 LOC107801953 LOC107802024 LOC107802077 LOC107802079 LOC107802091
LOC107802155 LOC107802184 LOC107802273 LOC107802426 LOC107802445 LOC107802504 LOC107802525 LOC107802552 LOC107802558 LOC107802588 LOC107802663 LOC107802723 LOC107802741 LOC107802770 LOC107802776 LOC107802858 LOC107802924 LOC107803001 LOC107803127 LOC107803160 LOC107803169 LOC107803229 LOC107803236 LOC107803256 LOC107803262
LOC107803291 LOC107803444 LOC107803449 LOC107803451 LOC107803525 LOC107803544 LOC107803605 LOC107803612 LOC107803686 LOC107803714 LOC107803751 LOC107803812 LOC107803830 LOC107803860 LOC107803878 LOC107804015 LOC107804037 LOC107804091 LOC107804216 LOC107804220 LOC107804221 LOC107804253 LOC107804353 LOC107804382 LOC107804428
LOC107804456 LOC107804549 LOC107804577 LOC107804613 LOC107804660 LOC107804699 LOC107804708 LOC107804713 LOC107804717 LOC107804737 LOC107804747 LOC107804809 LOC107804833 LOC107804859 LOC107804912 LOC107804981 LOC107804993 LOC107805035 LOC107805102 LOC107805103 LOC107805108 LOC107805110 LOC107805182 LOC107805185 LOC107805193
LOC107805233 LOC107805253 LOC107805262 LOC107805298 LOC107805331 LOC107805340 LOC107805365 LOC107805430 LOC107805451 LOC107805459 LOC107805480 LOC107805488 LOC107805492 LOC107805508 LOC107805542 LOC107805584 LOC107805768 LOC107805769 LOC107805793 LOC107805796 LOC107805884 LOC107805885 LOC107805888 LOC107805907 LOC107805912
LOC107805938 LOC107805966 LOC107806009 LOC107806055 LOC107806099 LOC107806189 LOC107806205 LOC107806226 LOC107806261 LOC107806263 LOC107806289 LOC107806296 LOC107806390 LOC107806410 LOC107806478 LOC107806521 LOC107806555 LOC107806567 LOC107806589 LOC107806591 LOC107806592 LOC107806602 LOC107806605 LOC107806647 LOC107806663
LOC107806674 LOC107806795 LOC107806808 LOC107806850 LOC107806854 LOC107806886 LOC107806952 LOC107806959 LOC107807038 LOC107807052 LOC107807055 LOC107807108 LOC107807170 LOC107807238 LOC107807249 LOC107807266 LOC107807305 LOC107807352 LOC107807373 LOC107807413 LOC107807415 LOC107807444 LOC107807588 LOC107807624 LOC107807639
LOC107807813 LOC107807815 LOC107807842 LOC107807849 LOC107807915 LOC107807929 LOC107807966 LOC107808017 LOC107808121 LOC107808122 LOC107808130 LOC107808133 LOC107808140 LOC107808182 LOC107808208 LOC107808231 LOC107808234 LOC107808272 LOC107808332 LOC107808334 LOC107808350 LOC107808372 LOC107808398 LOC107808418 LOC107808431
LOC107808497 LOC107808550 LOC107808603 LOC107808624 LOC107808679 LOC107808694 LOC107808702 LOC107808756 LOC107808798 LOC107808872 LOC107808919 LOC107809048 LOC107809108 LOC107809111 LOC107809117 LOC107809132 LOC107809139 LOC107809247 LOC107809267 LOC107809274 LOC107809323 LOC107809337 LOC107809351 LOC107809415 LOC107809425
LOC107809473 LOC107809482 LOC107809522 LOC107809541 LOC107809560 LOC107809566 LOC107809571 LOC107809592 LOC107809599 LOC107809645 LOC107809702 LOC107809838 LOC107809864 LOC107809935 LOC107809987 LOC107809988 LOC107810078 LOC107810190 LOC107810225 LOC107810265 LOC107810281 LOC107810317 LOC107810366 LOC107810400 LOC107810404
LOC107810418 LOC107810557 LOC107810655 LOC107810674 LOC107810737 LOC107810793 LOC107810858 LOC107810901 LOC107810989 LOC107811001 LOC107811005 LOC107811130 LOC107811131 LOC107811164 LOC107811165 LOC107811187 LOC107811199 LOC107811223 LOC107811230 LOC107811273 LOC107811306 LOC107811369 LOC107811387 LOC107811512 LOC107811597
LOC107811606 LOC107811654 LOC107811750 LOC107811773 LOC107811804 LOC107811822 LOC107811856 LOC107811872 LOC107811874 LOC107811888 LOC107811913 LOC107811939 LOC107811967 LOC107812014 LOC107812073 LOC107812103 LOC107812105 LOC107812121 LOC107812144 LOC107812228 LOC107812315 LOC107812317 LOC107812355 LOC107812382 LOC107812431
LOC107812458 LOC107812462 LOC107812630 LOC107812632 LOC107812686 LOC107812717 LOC107812797 LOC107812915 LOC107812973 LOC107813003 LOC107813013 LOC107813151 LOC107813152 LOC107813234 LOC107813250 LOC107813315 LOC107813337 LOC107813340 LOC107813389 LOC107813396 LOC107813406 LOC107813452 LOC107813460 LOC107813518 LOC107813574
LOC107813615 LOC107813629 LOC107813643 LOC107813713 LOC107813782 LOC107813794 LOC107813840 LOC107813892 LOC107813902 LOC107813908 LOC107813920 LOC107813931 LOC107813944 LOC107813950 LOC107813958 LOC107813972 LOC107814079 LOC107814100 LOC107814158 LOC107814190 LOC107814205 LOC107814392 LOC107814488 LOC107814491 LOC107814577
LOC107814583 LOC107814644 LOC107814645 LOC107814687 LOC107814710 LOC107814791 LOC107814794 LOC107814796 LOC107814877 LOC107814886 LOC107814947 LOC107814979 LOC107814986 LOC107815020 LOC107815026 LOC107815158 LOC107815160 LOC107815190 LOC107815267 LOC107815278 LOC107815316 LOC107815330 LOC107815331 LOC107815348 LOC107815374
LOC107815375 LOC107815381 LOC107815403 LOC107815410 LOC107815456 LOC107815555 LOC107815580 LOC107815651 LOC107815665 LOC107815680 LOC107815704 LOC107815751 LOC107815755 LOC107815812 LOC107815830 LOC107815918 LOC107815961 LOC107815982 LOC107816065 LOC107816076 LOC107816122 LOC107816127 LOC107816189 LOC107816264 LOC107816271
LOC107816279 LOC107816300 LOC107816422 LOC107816428 LOC107816442 LOC107816484 LOC107816512 LOC107816526 LOC107816530 LOC107816547 LOC107816548 LOC107816559 LOC107816567 LOC107816600 LOC107816611 LOC107816639 LOC107816688 LOC107816736 LOC107816757 LOC107816901 LOC107817063 LOC107817109 LOC107817156 LOC107817318 LOC107817393
LOC107817394 LOC107817399 LOC107817431 LOC107817445 LOC107817452 LOC107817596 LOC107817607 LOC107817640 LOC107817685 LOC107817687 LOC107817699 LOC107817711 LOC107817753 LOC107817760 LOC107817775 LOC107817777 LOC107817793 LOC107817819 LOC107817853 LOC107817856 LOC107817863 LOC107817876 LOC107817905 LOC107817995 LOC107818049
LOC107818058 LOC107818078 LOC107818180 LOC107818225 LOC107818228 LOC107818256 LOC107818281 LOC107818303 LOC107818437 LOC107818438 LOC107818536 LOC107818544 LOC107818546 LOC107818596 LOC107818647 LOC107818711 LOC107818734 LOC107818762 LOC107818804 LOC107818825 LOC107818914 LOC107818985 LOC107819001 LOC107819014 LOC107819016
LOC107819068 LOC107819106 LOC107819109 LOC107819158 LOC107819320 LOC107819394 LOC107819402 LOC107819469 LOC107819611 LOC107819661 LOC107819669 LOC107819690 LOC107819795 LOC107819841 LOC107819890 LOC107819906 LOC107819942 LOC107819957 LOC107819976 LOC107820027 LOC107820046 LOC107820047 LOC107820065 LOC107820120 LOC107820164
LOC107820181 LOC107820194 LOC107820209 LOC107820213 LOC107820405 LOC107820419 LOC107820471 LOC107820486 LOC107820541 LOC107820572 LOC107820595 LOC107820619 LOC107820681 LOC107820721 LOC107820752 LOC107820769 LOC107820871 LOC107820876 LOC107820908 LOC107820914 LOC107820942 LOC107820976 LOC107821000 LOC107821028 LOC107821029
LOC107821049 LOC107821110 LOC107821161 LOC107821165 LOC107821174 LOC107821272 LOC107821336 LOC107821359 LOC107821372 LOC107821446 LOC107821450 LOC107821515 LOC107821621 LOC107821668 LOC107821712 LOC107821781 LOC107821869 LOC107821948 LOC107821952 LOC107822001 LOC107822032 LOC107822044 LOC107822048 LOC107822059 LOC107822107
LOC107822127 LOC107822128 LOC107822162 LOC107822205 LOC107822275 LOC107822282 LOC107822300 LOC107822530 LOC107822634 LOC107822652 LOC107822660 LOC107822664 LOC107822684 LOC107822772 LOC107822804 LOC107822836 LOC107822857 LOC107822887 LOC107822896 LOC107822929 LOC107822994 LOC107823059 LOC107823065 LOC107823188 LOC107823259
LOC107823281 LOC107823326 LOC107823366 LOC107823371 LOC107823409 LOC107823411 LOC107823462 LOC107823529 LOC107823551 LOC107823589 LOC107823632 LOC107823645 LOC107823666 LOC107823683 LOC107823750 LOC107823837 LOC107823840 LOC107823869 LOC107823903 LOC107823949 LOC107823981 LOC107824038 LOC107824112 LOC107824222 LOC107824257
LOC107824273 LOC107824305 LOC107824399 LOC107824405 LOC107824464 LOC107824465 LOC107824484 LOC107824500 LOC107824511 LOC107824625 LOC107824714 LOC107824732 LOC107824768 LOC107824825 LOC107824883 LOC107824984 LOC107825026 LOC107825052 LOC107825070 LOC107825110 LOC107825125 LOC107825208 LOC107825231 LOC107825232 LOC107825310
LOC107825359 LOC107825376 LOC107825383 LOC107825454 LOC107825496 LOC107825543 LOC107825544 LOC107825561 LOC107825569 LOC107825624 LOC107825631 LOC107825644 LOC107825683 LOC107825698 LOC107825699 LOC107825749 LOC107825838 LOC107825864 LOC107825884 LOC107825892 LOC107825986 LOC107825994 LOC107826106 LOC107826212 LOC107826262
LOC107826283 LOC107826364 LOC107826423 LOC107826432 LOC107826450 LOC107826481 LOC107826484 LOC107826488 LOC107826551 LOC107826563 LOC107826591 LOC107826667 LOC107826698 LOC107826732 LOC107826795 LOC107826796 LOC107826832 LOC107826875 LOC107826916 LOC107826918 LOC107826945 LOC107826961 LOC107827227 LOC107827252 LOC107827285
LOC107827444 LOC107827504 LOC107827507 LOC107827509 LOC107827529 LOC107827557 LOC107827590 LOC107827598 LOC107827624 LOC107827631 LOC107827646 LOC107827695 LOC107827738 LOC107827816 LOC107827821 LOC107827823 LOC107827833 LOC107827835 LOC107827938 LOC107827962 LOC107828000 LOC107828034 LOC107828037 LOC107828038 LOC107828081
LOC107828116 LOC107828147 LOC107828170 LOC107828186 LOC107828212 LOC107828233 LOC107828266 LOC107828296 LOC107828303 LOC107828367 LOC107828412 LOC107828505 LOC107828516 LOC107828535 LOC107828548 LOC107828554 LOC107828556 LOC107828606 LOC107828641 LOC107828795 LOC107828845 LOC107828891 LOC107828915 LOC107828958 LOC107829043
LOC107829054 LOC107829074 LOC107829081 LOC107829129 LOC107829135 LOC107829193 LOC107829197 LOC107829205 LOC107829234 LOC107829237 LOC107829238 LOC107829258 LOC107829359 LOC107829361 LOC107829362 LOC107829364 LOC107829460 LOC107829514 LOC107829538 LOC107829542 LOC107829549 LOC107829590 LOC107829673 LOC107829714 LOC107829776
LOC107829826 LOC107829882 LOC107829887 LOC107829906 LOC107829911 LOC107829929 LOC107830052 LOC107830111 LOC107830133 LOC107830152 LOC107830175 LOC107830216 LOC107830230 LOC107830255 LOC107830279 LOC107830298 LOC107830332 LOC107830358 LOC107830359 LOC107830391 LOC107830432 LOC107830509 LOC107830533 LOC107830538 LOC107830540
LOC107830631 LOC107830647 LOC107830678 LOC107830685 LOC107830694 LOC107830705 LOC107830761 LOC107830769 LOC107830772 LOC107830834 LOC107830890 LOC107831004 LOC107831026 LOC107831031 LOC107831064 LOC107831153 LOC107831246 LOC107831252 LOC107831270 LOC107831435 LOC107831493 LOC107831511 LOC107831513 LOC107831534 LOC107831570
LOC107831583 LOC107831585 LOC107831603 LOC107831619 LOC107831646 LOC107831667 LOC107831668 LOC107831716 LOC107831730 LOC107831755 LOC107831796 LOC107831836 LOC107831851 LOC107831855 LOC107831863 LOC107831876 LOC107831924 LOC107831957 LOC107832001 LOC107832052 LOC107832069 LOC107832098 LOC107832102 LOC107832104 LOC107832143
LOC107832207 LOC107832314 LOC107832402 LOC107832440 LOC107832462 LOC107832469 LOC107832554 LOC107832742 LOC107832772 LOC107832779 LOC107832793 LOC107832805 nad2 nad5 nad7 ndhI NitaCr106 NitaCr111 orf104b orf107 orf109c orf116 orf118 orf125f orf138b
orf138c orf143 orf158 orf161 orf162 orf171 orf239 orf274 psbC rps4 TRNAD-GUC TRNAE-CUC TRNAE-UUC TRNAF-GAA TRNAG-UCC TRNAI-AAU TRNAL-AAG TRNAM-CAU TRNAN-GUU TRNAP-CGG TRNAQ-UUG TRNAR-CCG TRNAS-GCU TRNAS-UGA TRNAV-AAC
TRNAY-GUA trnC(gca) trnE(uuc) trnN(guu) trnS(uga) trnY(gua)
